A KEGG organism pathway
Organism: Nitrospina watsonii (Prokaryotes > Bacteria > Nitrospinota > Nitrospina)
Genes are placed on KEGG's reference pathway by orthology. The organism may not use every step.

## Interactions and regulation (reference wiring, genes placed by orthology)
  Key: -> activation, -| inhibition, => induced expression, =| repressed expression, --- binding, -+- dissociation, ..> indirect effect, -/- lost interaction, ... state change.
  beta-Lactam antibiotics -| NSPWAT_1241 [mrcA]; mrdA; NSPWAT_0842 [ftsI]; acrB
  beta-Lactam antibiotics -> oppB/gsiD (indirect effect)
  oppB/gsiD -> NSPWAT_2697 [nagZ] (indirect effect)

## Genes
  NSPWAT_2697: Beta-hexosaminidase [K01207; EC 3.2.1.52]
  oppB (NSPWAT_1214): murein tripeptide ABC transporter/oligopeptide ABC transporter inner membrane subunit OppB [K15581]
  gsiD (NSPWAT_1215): glutathione ABC transporter membrane subunit GsiD [K15582]
  acrB (NSPWAT_0714): multidrug efflux pump RND permease AcrB [K18138]
  NSPWAT_1241: Multimodular transpeptidase-transglycosylase [K05366; EC 2.4.99.28, 3.4.16.4]
  mrdA (NSPWAT_1011): Penicillin-binding protein 2 [K05515; EC 3.4.16.4]
  NSPWAT_0842: Cell division protein FtsI (Peptidoglycan synthetase) [K03587; EC 3.4.16.4]

This pathway is beta-Lactam resistance - Nitrospina watsonii.
KEGG pathway nwt01501
Class: Human Diseases > Drug resistance: antimicrobial

The beta-lactam antibiotics are the most widely used group of antibiotics, which exert their effect by interfering with the structural crosslinking of peptidoglycans in bacterial cell walls. Over the past decades, a rapid increase in the number of beta-lactam-resistant clinical isolates is observed. Bacterial resistance to beta-lactam antibiotics can be achieved by any of the following strategies: producing inactivating enzymes called beta-lactamases, altering the beta-lactam targets of penicillin-binding proteins (PBPs), reducing transport of beta-lactams into the periplasmic space via changes in porins, and using the mechanisms for exclusion of beta-lactams by way of efflux pumps. Resistance may result from intrinsic properties of organisms, through gene mutations, and through plasmid- and transposon-specified genes.
